Chloroalkane and chloroalkene degradation - Komagataeibacter saccharivorans
KEGG pathway ksc00625
Organism: Komagataeibacter saccharivorans (Prokaryotes > Bacteria > Alphaproteobacteria > Komagataeibacter)
Derived from the reference map by orthology, which does not show that the pathway is active here.
Class: Metabolism > Xenobiotics biodegradation and metabolism

[Reactions]
  Chloroacetic acid => Glycolate. Chloroacetic acid + H2O <=> Glycolate + Hydrochloric acid (R05287, EC 3.8.1.3). Catalysed by haloacetate dehalogenase: dehH1 (CD178_03291).
  trans-3-Chloro-2-propene-1-ol => trans-3-Chloroallyl aldehyde. trans-3-Chloro-2-propene-1-ol + NAD+ <=> trans-3-Chloroallyl aldehyde + NADH + H+ (R05233, EC 1.1.1.1). Catalysed by S-(hydroxymethyl)glutathione dehydrogenase / alcohol dehydrogenase: flhA_1 (CD178_02277), flhA_2 (CD178_02794), frmA (CD178_03435); alcohol dehydrogenase, propanol-preferring: adhT (CD178_00774), adh (CD178_02212).
  cis-3-Chloro-2-propene-1-ol => cis-3-Chloroallyl aldehyde. cis-3-Chloro-2-propene-1-ol + NAD+ <=> cis-3-Chloroallyl aldehyde + NADH + H+ (R05234, EC 1.1.1.1). Catalysed by S-(hydroxymethyl)glutathione dehydrogenase / alcohol dehydrogenase: flhA_1, flhA_2, frmA; alcohol dehydrogenase, propanol-preferring: adhT, adh.
